# External stimuli response > drought > stomatal closure signalling

Organism: Musa acuminata
Source: MapMan bin assignment (PLAZA 5.0)

External stimuli response > drought > stomatal closure signalling > histone methylase (CAU1/PRMT5) (1):
Ma10_g02940

External stimuli response > drought > stomatal closure signalling > calcium sensor (CAS) (1):
Ma09_g17760

Identifier: 26.5.1
Parent bin: External stimuli response > drought
Child terms with annotated genes: External stimuli response > drought > stomatal closure signalling > histone methylase (CAU1/PRMT5) (1); External stimuli response > drought > stomatal closure signalling > calcium sensor (CAS) (1)
